CDP-diacylglycerol biosynthesis in Yoonia litorea

Class: Phospholipid metabolism. Proteins placed by automatic annotation (unreviewed entries).

Sub-pathway: CDP-diacylglycerol from sn-glycerol 3-phosphate
Step 1 of 3: glycerol-3-phosphate 1-O-acyltransferase (EC 2.3.1.15). Genes: SAMN05444714_0245 (A0A1I6L6Q1)
  sn-glycerol 3-phosphate + an acyl-CoA = a 1-acyl-sn-glycero-3-phosphate + CoA [RHEA:15325]
Step 3 of 3: phosphatidate cytidylyltransferase (EC 2.7.7.41). Genes: SAMN05444714_1143 (A0A1I6M1T5)
  a 1,2-diacyl-sn-glycero-3-phosphate + CTP + H(+) = a CDP-1,2-diacyl-sn-glycerol + diphosphate [RHEA:16229]
